Purine biosynthesis in Candidatus Kuenenia stuttgartiensis

Genome GCF_900232105.1 (Planctomycetota); 15 of 20 orthologous groups present.

- PurF, Glutamine phosphoribosylpyrophosphate amidotransferase (COG0034; EC 2.4.2.14): KSMBR1_RS15865 (WP_099326191.1, 475 aa)
  5-phospho-beta-D-ribosylamine + L-glutamate + diphosphate = 5-phospho-alpha-D-ribose 1-diphosphate + L-glutamine + H2O
- PurD, Phosphoribosylamine-glycine ligase (COG0151; EC 6.3.4.13): KSMBR1_RS09590 (WP_099325131.1, 421 aa)
  5-phospho-beta-D-ribosylamine + glycine + ATP = N(1)-(5-phospho-beta-D-ribosyl)glycinamide + ADP + phosphate + H(+)
- PurN, Folate-dependent phosphoribosylglycinamide formyltransferase (COG0299; EC 2.1.2.2): KSMBR1_RS00655 (WP_099323593.1, 209 aa)
  N(1)-(5-phospho-beta-D-ribosyl)glycinamide + (6R)-10-formyltetrahydrofolate = N(2)-formyl-N(1)-(5-phospho-beta-D-ribosyl)glycinamide + (6S)-5,6,7,8-tetrahydrofolate + H(+)
- PurL1, Phosphoribosylformylglycinamidine (FGAM) synthase, synthetase domain (COG0046; EC 6.3.5.3): KSMBR1_RS02940 (WP_099323990.1, 955 aa)
  N(2)-formyl-N(1)-(5-phospho-beta-D-ribosyl)glycinamide + L-glutamine + ATP + H2O = 2-formamido-N(1)-(5-O-phospho-beta-D-ribosyl)acetamidine + L-glutamate + ADP + phosphate + H(+)
- PurL2, Phosphoribosylformylglycinamidine (FGAM) synthase, glutamine amidotransferase domain (COG0047; EC 6.3.5.3): KSMBR1_RS02945 (WP_099323991.1, 261 aa)
  N(2)-formyl-N(1)-(5-phospho-beta-D-ribosyl)glycinamide + L-glutamine + ATP + H2O = 2-formamido-N(1)-(5-O-phospho-beta-D-ribosyl)acetamidine + L-glutamate + ADP + phosphate + H(+)
- PurS, Phosphoribosylformylglycinamidine (FGAM) synthase, PurS subunit (COG1828; EC 6.3.5.3): KSMBR1_RS02940 (WP_099323990.1, 955 aa)
  N(2)-formyl-N(1)-(5-phospho-beta-D-ribosyl)glycinamide + L-glutamine + ATP + H2O = 2-formamido-N(1)-(5-O-phospho-beta-D-ribosyl)acetamidine + L-glutamate + ADP + phosphate + H(+)
- PurM, Phosphoribosylaminoimidazole (AIR) synthetase (COG0150; EC 6.3.3.1): KSMBR1_RS15930 (WP_099327092.1, 356 aa)
  2-formamido-N(1)-(5-O-phospho-beta-D-ribosyl)acetamidine + ATP = 5-amino-1-(5-phospho-beta-D-ribosyl)imidazole + ADP + phosphate + H(+)
- PurE, Phosphoribosylcarboxyaminoimidazole (NCAIR) mutase (COG0041; EC 5.4.99.18): KSMBR1_RS06560 (WP_099326997.1, 166 aa)
  5-carboxyamino-1-(5-phospho-D-ribosyl)imidazole + H(+) = 5-amino-1-(5-phospho-D-ribosyl)imidazole-4-carboxylate
- PurC, Phosphoribosylaminoimidazole-succinocarboxamide (SAICAR) synthase (COG0152; EC 6.3.2.6): KSMBR1_RS13935 (WP_099325870.1, 300 aa)
  5-amino-1-(5-phospho-D-ribosyl)imidazole-4-carboxylate + L-aspartate + ATP = (2S)-2-[5-amino-1-(5-phospho-beta-D-ribosyl)imidazole-4-carboxamido]succinate + ADP + phosphate + 2 H(+)
- PurB, Adenylosuccinate lyase (COG0015; EC 4.3.2.2): KSMBR1_RS07535 (WP_099324771.1, 484 aa)
  (1) N(6)-(1,2-dicarboxyethyl)-AMP = fumarate + AMP. (2) (2S)-2-[5-amino-1-(5-phospho-beta-D-ribosyl)imidazole-4-carboxamido]succinate = 5-amino-1-(5-phospho-beta-D-ribosyl)imidazole-4-carboxamide + fumarate
- PurH, Phosphoribosylaminoimidazolecarboxamide formyltransferase (AICAR transformylase) (COG0138; EC 2.1.2.3): KSMBR1_RS03770 (WP_099326967.1, 525 aa)
  (6R)-10-formyltetrahydrofolate + 5-amino-1-(5-phospho-beta-D-ribosyl)imidazole-4-carboxamide = 5-formamido-1-(5-phospho-D-ribosyl)imidazole-4-carboxamide + (6S)-5,6,7,8-tetrahydrofolate
- PurA, Adenylosuccinate synthase (COG0104; EC 6.3.4.4): KSMBR1_RS05950 (WP_099324489.1, 426 aa)
  IMP + L-aspartate + GTP = N(6)-(1,2-dicarboxyethyl)-AMP + GDP + phosphate + 2 H(+)
- GuaB, IMP dehydrogenase/GMP reductase (COG0516; EC 1.1.1.205): KSMBR1_RS16290 (WP_099326261.1, 504 aa)
  IMP + NAD(+) + H2O = XMP + NADH + H(+)
- GuaA1, GMP synthase, glutamine amidotransferase domain (COG0518; EC 6.3.5.2): KSMBR1_RS13215 (WP_099325753.1, 516 aa), KSMBR1_RS16285 (WP_099326260.1, 244 aa)
  XMP + L-glutamine + ATP + H2O = GMP + L-glutamate + AMP + diphosphate + 2 H(+)
- GuaA2, GMP synthase, PP-ATPase domain/subunit (COG0519; EC 6.3.5.2): KSMBR1_RS13215 (WP_099325753.1, 516 aa)
  XMP + L-glutamine + ATP + H2O = GMP + L-glutamate + AMP + diphosphate + 2 H(+)
Not found in this genome: PurT (COG0027), PurU (COG0788), PurK (COG0026), PurP (COG1759), PurO (COG3363)
